Lysine degradation - Pelagerythrobacter marensis
KEGG pathway amx00310
Organism: Pelagerythrobacter marensis (Prokaryotes > Bacteria > Alphaproteobacteria > Pelagerythrobacter)
Derived from the reference map by orthology, which does not show that the pathway is active here.
Class: Metabolism > Amino acid metabolism

Reactions:
  5-Oxopentanoate <=> Glutarate. 5-Oxopentanoate + NAD+ + H2O <=> Glutarate + NADH + H+ (R02401, EC 1.2.1.20). Catalysed by succinate-semialdehyde dehydrogenase / glutarate-semialdehyde dehydrogenase: AM2010_1861, AM2010_2606.
  Glutaryl-CoA => Crotonoyl-CoA. Glutaryl-CoA + Electron-transferring flavoprotein <=> Crotonoyl-CoA + Reduced electron-transferring flavoprotein + CO2 (R02488, EC 1.3.8.6). Catalysed by glutaryl-CoA dehydrogenase: AM2010_1865, AM2010_2423, AM2010_1810.
  Crotonoyl-CoA => (S)-3-Hydroxybutanoyl-CoA. (S)-3-Hydroxybutanoyl-CoA <=> Crotonoyl-CoA + H2O (R03026, EC 4.2.1.17). Catalysed by enoyl-CoA hydratase: AM2010_2559.
  Acetoacetyl-CoA => Acetyl-CoA. 2 Acetyl-CoA <=> CoA + Acetoacetyl-CoA (R00238, EC 2.3.1.9). Catalysed by acetyl-CoA C-acetyltransferase: AM2010_1618, AM2010_2544, AM2010_2638, AM2010_2446, AM2010_2586, AM2010_2587, AM2010_376, AM2010_1311.
  [Dihydrolipoyllysine-residue succinyltransferase] S-glutaryldihydrolipoyllysine => Glutaryl-CoA. Glutaryl-CoA + Enzyme N6-(dihydrolipoyl)lysine <=> CoA + [Dihydrolipoyllysine-residue succinyltransferase] S-glutaryldihydrolipoyllysine (R02571, EC 2.3.1.61). Catalysed by 2-oxoglutarate dehydrogenase E2 component (dihydrolipoamide succinyltransferase): AM2010_537.
  Enzyme N6-(dihydrolipoyl)lysine => Enzyme N6-(lipoyl)lysine. Enzyme N6-(dihydrolipoyl)lysine + NAD+ <=> Enzyme N6-(lipoyl)lysine + NADH + H+ (R07618, EC 1.8.1.4). Catalysed by dihydrolipoyl dehydrogenase: AM2010_925, AM2010_535.
